Phospholipid metabolism in Nitrosomonas aestuarii

Class: Lipid metabolism. Proteins placed by automatic annotation (unreviewed entries).

Member: acyl phosphate:glycerol-3-phosphate acyltransferase (EC 2.3.1.275). Genes: plsY (SAMN05216302_1001196, A0A1I3XBX9)
  an acyl phosphate + sn-glycerol 3-phosphate = a 1-acyl-sn-glycero-3-phosphate + phosphate [RHEA:34075]
Member: phosphate acyltransferase (EC 2.3.1.274). Genes: plsX (SAMN05216302_10435, A0A1I4FUC5)
  a fatty acyl-[ACP] + phosphate = an acyl phosphate + holo-[ACP] [RHEA:42292]
